A KEGG organism pathway
Organism: Bosea sp. PAMC 26642 (Prokaryotes > Bacteria > Alphaproteobacteria > Allobosea)
Genes are placed on KEGG's reference pathway by orthology. The organism may not use every step.

Reactions
- L-Tyrosine <=> 3-(4-Hydroxyphenyl)pyruvate. L-Tyrosine + 2-Oxoglutarate <=> 3-(4-Hydroxyphenyl)pyruvate + L-Glutamate (R00734, EC 2.6.1.1, 2.6.1.9). Catalysed by aspartate aminotransferase: AXW83_11105; histidinol-phosphate aminotransferase: AXW83_25280.
- 4-Fumarylacetoacetate => Acetoacetate + Fumarate. Acetoacetate + Fumarate <=> 4-Fumarylacetoacetate + H2O (R01364, EC 3.7.1.2). Catalysed by fumarylacetoacetate (FAA) hydrolase: AXW83_02575.
- Tyramine => 4-Hydroxyphenylacetaldehyde. Tyramine + H2O + Oxygen <=> 4-Hydroxyphenylacetaldehyde + Ammonia + Hydrogen peroxide (R02382, EC 1.4.3.4). Catalysed by monoamine oxidase: AXW83_09525.
- 3-Fumarylpyruvate => Pyruvate + Fumarate. 3-Fumarylpyruvate + H2O <=> Fumarate + Pyruvate (R01085, EC 3.7.1.20). Catalysed by fumarylpyruvate hydrolase: AXW83_19735.
- 2,4-Dihydroxyhept-2-enedioate => Succinate semialdehyde. Succinate semialdehyde + Pyruvate <=> 2,4-Dihydroxyhept-2-enedioate (R01647, EC 4.1.2.52). Catalysed by 4-hydroxy-2-oxoheptanedioate aldolase: AXW83_18975.
- Succinate semialdehyde => Succinate. Succinate semialdehyde + NAD+ + H2O <=> Succinate + NADH + H+ (R00713, EC 1.2.1.16). Catalysed by succinate-semialdehyde dehydrogenase / glutarate-semialdehyde dehydrogenase: gabD (AXW83_02480), AXW83_15855, AXW83_23060, AXW83_04590.
- Succinate semialdehyde => Succinate. Succinate semialdehyde + NADP+ + H2O <=> Succinate + NADPH + H+ (R00714, EC 1.2.1.16, 1.2.1.79). Catalysed by succinate-semialdehyde dehydrogenase / glutarate-semialdehyde dehydrogenase: gabD, AXW83_15855, AXW83_23060, AXW83_04590.
- Dopamine => 3,4-Dihydroxyphenylacetaldehyde. Dopamine + H2O + Oxygen <=> 3,4-Dihydroxyphenylacetaldehyde + Ammonia + Hydrogen peroxide (R04300, EC 1.4.3.4). Catalysed by monoamine oxidase: AXW83_09525.
- 3-Methoxytyramine => 3-Methoxy-4-hydroxyphenylacetaldehyde. 3-Methoxytyramine + H2O + Oxygen <=> 3-Methoxy-4-hydroxyphenylacetaldehyde + Hydrogen peroxide + Ammonia (R04890, EC 1.4.3.4). Catalysed by monoamine oxidase: AXW83_09525.
- L-Noradrenaline => 3,4-Dihydroxymandelaldehyde. L-Noradrenaline + H2O + Oxygen <=> 3,4-Dihydroxymandelaldehyde + Ammonia + Hydrogen peroxide (R02532, EC 1.4.3.4). Catalysed by monoamine oxidase: AXW83_09525.
- L-Normetanephrine => 3-Methoxy-4-hydroxyphenylglycolaldehyde. L-Normetanephrine + H2O + Oxygen <=> 3-Methoxy-4-hydroxyphenylglycolaldehyde + Ammonia + Hydrogen peroxide (R04893, EC 1.4.3.4). Catalysed by monoamine oxidase: AXW83_09525.
- L-Adrenaline => 3,4-Dihydroxymandelaldehyde. L-Adrenaline + H2O + Oxygen <=> 3,4-Dihydroxymandelaldehyde + Methylamine + Hydrogen peroxide (R02919, EC 1.4.3.4). Catalysed by monoamine oxidase: AXW83_09525.
- L-Metanephrine => 3-Methoxy-4-hydroxyphenylglycolaldehyde. L-Metanephrine + H2O + Oxygen <=> 3-Methoxy-4-hydroxyphenylglycolaldehyde + Hydrogen peroxide + Methylamine (R04894, EC 1.4.3.4). Catalysed by monoamine oxidase: AXW83_09525.
- (R)-3-(4-Hydroxyphenyl)lactate <=> 3-(4-Hydroxyphenyl)pyruvate. (R)-3-(4-Hydroxyphenyl)lactate + NAD+ <=> 3-(4-Hydroxyphenyl)pyruvate + NADH + H+ (R03337, EC 1.1.1.237). Catalysed by hydroxycarboxylate dehydrogenase B: AXW83_07660.
- (R)-3-(4-Hydroxyphenyl)lactate <=> 3-(4-Hydroxyphenyl)pyruvate. (R)-3-(4-Hydroxyphenyl)lactate + NADP+ <=> 3-(4-Hydroxyphenyl)pyruvate + NADPH + H+ (R03339, EC 1.1.1.237). Catalysed by hydroxycarboxylate dehydrogenase B: AXW83_07660.
- 3,4-Dihydroxyphenylethyleneglycol <=> 3,4-Dihydroxymandelaldehyde. 3,4-Dihydroxyphenylethyleneglycol + NAD+ <=> 3,4-Dihydroxymandelaldehyde + NADH + H+ (R04880, EC 1.1.1.1). Catalysed by S-(hydroxymethyl)glutathione dehydrogenase / alcohol dehydrogenase: AXW83_13675; alcohol dehydrogenase, propanol-preferring: AXW83_04585.

Name of this pathway: Tyrosine metabolism - Bosea sp. PAMC 26642
KEGG pathway bop00350
Class: Metabolism > Amino acid metabolism
